PHAs Metabolism in Clostridium chromiireducens DSM 23318
Subsystem of EMBL GEMs Clostridium chromiireducens DSM 23318, a genome-scale metabolic model of Clostridium chromiireducens DSM 23318. It holds 6 reactions and 1 gene.
The model file names no subsystems; reactions are grouped by the subsystem or pathway that their identifiers have in BiGG, VMH, KEGG or MetaCyc, so a group may be only a fragment of its pathway.

1. 3 Hydroxyacyl ACPCoA Transacylase
   (R)-3-Hydroxydecanoyl-[acyl-carrier protein] + Coenzyme A <-> Acyl carrier protein + (R)-Hydroxydecanoyl-CoA  (cytosol)

2. 3 Hydroxyacyl ACPCoA Transacylase
   (R)-3-Hydroxydodecanoyl-[acyl-carrier protein] + Coenzyme A <-> Acyl carrier protein + (R)-3-Hydroxydodecanoyl-CoA  (cytosol)

3. 3 Hydroxyacyl ACPCoA Transacylase
   (R)-3-Hydroxytetradecanoyl-[acyl-carrier protein] + Coenzyme A <-> Acyl carrier protein + (R)-3-hydroxytetradecanoyl-coa  (cytosol)

4. 3R  3 Hydroxyacyl CoANADP oxidoreductase, EC 1.1.1.36
   3-Oxotetradecanoyl-CoA + H+ + Nicotinamide adenine dinucleotide phosphate - reduced <-> Nicotinamide adenine dinucleotide phosphate + (R)-3-hydroxytetradecanoyl-coa  (cytosol)
   Genes: WP_079441357.1

5. R  Hydroxyacyl CoANADP oxidoreductase
   3-Oxododecanoyl-CoA + H+ + Nicotinamide adenine dinucleotide phosphate - reduced <-> Nicotinamide adenine dinucleotide phosphate + (R)-3-Hydroxydodecanoyl-CoA  (cytosol)
   Genes: WP_079441357.1

6. 3R  3 Hydroxyacyl CoANADP oxidoreductase, EC 1.1.1.36
   3-Oxodecanoyl-CoA + H+ + Nicotinamide adenine dinucleotide phosphate - reduced <-> Nicotinamide adenine dinucleotide phosphate + (R)-Hydroxydecanoyl-CoA  (cytosol)
   Genes: WP_079441357.1